Mucin type O-glycan biosynthesis - Apis dorsata (giant honeybee)
KEGG pathway adr00512
Organism: Apis dorsata (giant honeybee) (Eukaryotes > Animals > Insects > Hymenoptera)
Genes are placed on KEGG's reference pathway by orthology. The organism may not use every step.
Only part of this genome's gene assignments is listed here.
Class: Metabolism > Glycan biosynthesis and metabolism

## Reactions
- [Protein]-L-serine + UDP-N-acetyl-D-galactosamine => Tn antigen. UDP-N-acetyl-D-galactosamine + [Protein]-L-serine <=> UDP + Tn antigen (R05907, EC 2.4.1.41). Catalysed by polypeptide N-acetylgalactosaminyltransferase: Pgant9 (102675450).
- Tn antigen => Thomsen-Friedenreich antigen. UDP-D-galactose + Tn antigen <=> UDP + Thomsen-Friedenreich antigen (R05908, EC 2.4.1.122). Catalysed by glycoprotein-N-acetylgalactosamine 3-beta-galactosyltransferase: 102677456.
